# Histidine metabolism - Blautia wexlerae
KEGG pathway bwx00340
Organism: Blautia wexlerae (Prokaryotes > Bacteria > Clostridia > Blautia)
Projected from a reference pathway through KEGG orthologs, so not all of it need apply to this organism.
Class: Metabolism > Amino acid metabolism

## Histidine biosynthesis, PRPP => histidine (module M00026, partly present)
(1) 5-Phospho-alpha-D-ribose 1-diphosphate <=> 1-(5-Phospho-D-ribosyl)-ATP. 1-(5-Phospho-D-ribosyl)-ATP + Diphosphate <=> ATP + 5-Phospho-alpha-D-ribose 1-diphosphate (R01071, EC 2.4.2.17). Catalysed by ATP phosphoribosyltransferase: hisG (NQ550_09160).
(2) 1-(5-Phospho-D-ribosyl)-ATP => Phosphoribosyl-AMP. Reaction R04035. No gene is listed for this step.
(3) Phosphoribosyl-AMP => 5-(5-Phospho-D-ribosylaminoformimino)-1-(5-phosphoribosyl)-imidazole-4-carboxamide. Reaction R04037. No gene is listed for this step.
(4) 5-(5-Phospho-D-ribosylaminoformimino)-1-(5-phosphoribosyl)-imidazole-4-carboxamide => N-(5'-Phospho-D-1'-ribulosylformimino)-5-amino-1-(5''-phospho-D-ribosyl)-4-imidazolecarboxamide. Reaction R04640. No gene is listed for this step.
(5) N-(5'-Phospho-D-1'-ribulosylformimino)-5-amino-1-(5''-phospho-D-ribosyl)-4-imidazolecarboxamide => D-erythro-1-(Imidazol-4-yl)glycerol 3-phosphate. N-(5'-Phospho-D-1'-ribulosylformimino)-5-amino-1-(5''-phospho-D-ribosyl)-4-imidazolecarboxamide + L-Glutamine <=> D-erythro-1-(Imidazol-4-yl)glycerol 3-phosphate + 1-(5'-Phosphoribosyl)-5-amino-4-imidazolecarboxamide + L-Glutamate (R04558, EC 4.3.2.10). Catalysed by imidazole glycerol-phosphate synthase subunit HisF: hisF (NQ550_11765); imidazole glycerol-phosphate synthase subunit HisH: hisH (NQ550_11770).
(6) D-erythro-1-(Imidazol-4-yl)glycerol 3-phosphate => 3-(Imidazol-4-yl)-2-oxopropyl phosphate. D-erythro-1-(Imidazol-4-yl)glycerol 3-phosphate <=> 3-(Imidazol-4-yl)-2-oxopropyl phosphate + H2O (R03457, EC 4.2.1.19). Catalysed by imidazoleglycerol-phosphate dehydratase: hisB (NQ550_09170).
(7) 3-(Imidazol-4-yl)-2-oxopropyl phosphate <=> L-Histidinol phosphate. L-Histidinol phosphate + 2-Oxoglutarate <=> 3-(Imidazol-4-yl)-2-oxopropyl phosphate + L-Glutamate (R03243, EC 2.6.1.9). Catalysed by histidinol-phosphate aminotransferase: hisC (NQ550_17320).
(8) L-Histidinol phosphate => L-Histidinol. L-Histidinol phosphate + H2O <=> L-Histidinol + Orthophosphate (R03013, EC 3.1.3.15). Catalysed by histidinol-phosphatase (PHP family): NQ550_14150.
(9) L-Histidinol => L-Histidinal. L-Histidinol + NAD+ <=> L-Histidinal + NADH + H+ (R03012, EC 1.1.1.23). Catalysed by histidinol dehydrogenase: hisD (NQ550_09165).
(10) L-Histidinal => L-Histidine. L-Histidinal + H2O + NAD+ <=> L-Histidine + NADH + H+ (R01163, EC 1.1.1.23). Catalysed by histidinol dehydrogenase: hisD.

## Further reactions
Imidazole-4-acetaldehyde => Imidazole-4-acetate. Imidazole-4-acetaldehyde + NAD+ + H2O <=> Imidazole-4-acetate + NADH + H+ (R04065, EC 1.2.1.3). Catalysed by aldehyde dehydrogenase (NAD+): NQ550_11375.
